DNA damage response > homologous recombination repair (HR) > repair factor (MDC1)
Helianthus annuus, MapMan bin assignment (PLAZA 5.0)

Identifier: 14.3.5
Parent bin: DNA damage response > homologous recombination repair (HR)

Genes assigned to this bin (3):
- HanXRQChr03g0079431
- HanXRQChr10g0283211
- HanXRQChr13g0410841
